Organism: Phaeocystidibacter luteus. Proteins placed by automatic annotation (unreviewed entries).

Sub-pathway: carbamoyl phosphate from bicarbonate
Step 1 of 1: carbamoyl-phosphate synthase (glutamine-hydrolyzing) (EC 6.3.5.5). Genes: carA (F8C67_11095, A0A6N6RED3)
  hydrogencarbonate + L-glutamine + 2 ATP + H2O = carbamoyl phosphate + L-glutamate + 2 ADP + phosphate + 2 H(+) [RHEA:18633]
  L-glutamine + H2O = L-glutamate + NH4(+) [RHEA:15889]

Pathway: L-arginine biosynthesis (amino-acid biosynthesis) in Phaeocystidibacter luteus.
